A KEGG organism pathway
Organism: Kineobactrum salinum (Prokaryotes > Bacteria > other Gammaproteobacteria > Kineobactrum)
Genes are placed on KEGG's reference pathway by orthology. The organism may not use every step.

[Reactions]
- 2,3-Dihydroxy-p-cumate => 2-Hydroxy-3-carboxy-6-oxo-7-methylocta-2,4-dienoate. 2,3-Dihydroxy-p-cumate + Oxygen <=> 2-Hydroxy-3-carboxy-6-oxo-7-methylocta-2,4-dienoate (R05248, EC 1.13.11.-). Catalysed by 2,3-dihydroxy-p-cumate/2,3-dihydroxybenzoate 3,4-dioxygenase: G3T16_05395.
- 2-Hydroxy-3-carboxy-6-oxo-7-methylocta-2,4-dienoate => 2-Hydroxy-6-oxo-7-methylocta-2,4-dienoate. 2-Hydroxy-3-carboxy-6-oxo-7-methylocta-2,4-dienoate <=> 2-Hydroxy-6-oxo-7-methylocta-2,4-dienoate + CO2 (R05377, EC 4.1.1.-). Catalysed by HCOMODA/2-hydroxy-3-carboxy-muconic semialdehyde decarboxylase: G3T16_05390.
- 4-Hydroxy-2-oxopentanoate => Pyruvate + Acetaldehyde. Acetaldehyde + Pyruvate <=> 4-Hydroxy-2-oxopentanoate (R00750, EC 4.1.3.39). Catalysed by 4-hydroxy 2-oxovalerate aldolase: dmpG (G3T16_05375).
- Acetaldehyde <=> Acetyl-CoA. Acetaldehyde + CoA + NAD+ <=> Acetyl-CoA + NADH + H+ (R00228, EC 1.2.1.10). Catalysed by acetaldehyde dehydrogenase: G3T16_05380.
- 2-Hydroxy-5-methyl-cis,cis-muconate <=> 2-Oxo-5-methyl-cis-muconate (R05389, EC 5.3.2.6). Catalysed by 4-oxalocrotonate tautomerase: G3T16_05400.
- 2-Oxo-5-methyl-cis-muconate => 2-Hydroxy-cis-hex-2,4-dienoate. 2-Oxo-5-methyl-cis-muconate <=> 2-Hydroxy-cis-hex-2,4-dienoate + CO2 (R05374, EC 4.1.1.77). Catalysed by 2-oxo-3-hexenedioate decarboxylase: G3T16_05370.
- Toluate => cis-1,2-Dihydroxy-4-methylcyclohexa-3,5-diene-1-carboxylate. Toluate + Oxygen + NADH + H+ <=> cis-1,2-Dihydroxy-4-methylcyclohexa-3,5-diene-1-carboxylate + NAD+ (R05290, EC 1.14.12.-). Catalysed by benzoate/toluate 1,2-dioxygenase subunit beta: G3T16_05500, G3T16_03055.
- o-Toluate => 1,2-Dihydroxy-6-methylcyclohexa-3,5-dienecarboxylate. o-Toluate + Oxygen + NADH + H+ <=> 1,2-Dihydroxy-6-methylcyclohexa-3,5-dienecarboxylate + NAD+ (R05428, EC 1.14.12.-). Catalysed by benzoate/toluate 1,2-dioxygenase subunit beta: G3T16_05500, G3T16_03055.
- m-Methylbenzoate => 1,6-Dihydroxy-5-methylcyclohexa-2,4-dienecarboxylate. m-Methylbenzoate + NADH + Oxygen + H+ <=> 1,6-Dihydroxy-5-methylcyclohexa-2,4-dienecarboxylate + NAD+ (R05665, EC 1.14.12.-). Catalysed by benzoate/toluate 1,2-dioxygenase subunit beta: G3T16_05500, G3T16_03055.
- Toluate => cis-1,2-Dihydroxy-4-methylcyclohexa-3,5-diene-1-carboxylate. Toluate + Oxygen + NADPH + H+ <=> cis-1,2-Dihydroxy-4-methylcyclohexa-3,5-diene-1-carboxylate + NADP+ (R05291, EC 1.14.12.-). Catalysed by benzoate/toluate 1,2-dioxygenase subunit beta: G3T16_05500, G3T16_03055.

This pathway is Xylene degradation - Kineobactrum salinum.
KEGG pathway kim00622
Class: Metabolism > Xenobiotics biodegradation and metabolism
